Pathway: Propanoate metabolism - Waddlia chondrophila
KEGG pathway wch00640
Organism: Waddlia chondrophila (Prokaryotes > Bacteria > Chlamydiota > Waddlia)
Derived from the reference map by orthology, which does not show that the pathway is active here.
Class: Metabolism > Carbohydrate metabolism

Reactions:
* Propenoyl-CoA <=> 3-Hydroxypropionyl-CoA. 3-Hydroxypropionyl-CoA <=> Propenoyl-CoA + H2O (R03045, EC 4.2.1.17). Catalysed by 3-hydroxyacyl-CoA dehydrogenase / enoyl-CoA hydratase / 3-hydroxybutyryl-CoA epimerase: fadB (wcw_1274).
* 3-Oxopropanoate => Acetyl-CoA. 3-Oxopropanoate + CoA + NAD+ <=> Acetyl-CoA + CO2 + NADH + H+ (R00705, EC 1.2.1.18, 1.2.1.27). Catalysed by malonate-semialdehyde dehydrogenase (acetylating) / methylmalonate-semialdehyde dehydrogenase: mmsA (wcw_1923).
* 3-Oxopropanoate => Acetyl-CoA. 3-Oxopropanoate + CoA + NADP+ <=> Acetyl-CoA + CO2 + NADPH + H+ (R00706, EC 1.2.1.18). Catalysed by malonate-semialdehyde dehydrogenase (acetylating) / methylmalonate-semialdehyde dehydrogenase: mmsA.
* Oxaloacetate + Propanoyl-CoA <=> 2-Methylcitrate. 2-Methylcitrate + CoA <=> Propanoyl-CoA + Oxaloacetate + H2O (R00931, EC 2.3.3.5). Catalysed by 2-methylcitrate synthase: prpC (wcw_1475).
* 2-Methylcitrate => (Z)-But-2-ene-1,2,3-tricarboxylate. 2-Methylcitrate <=> (Z)-But-2-ene-1,2,3-tricarboxylate + H2O (R04424, EC 4.2.1.79). Catalysed by 2-methylcitrate dehydratase: prpD (wcw_1476).
* (2S,3R)-3-Hydroxybutane-1,2,3-tricarboxylate <=> Succinate. (2S,3R)-3-Hydroxybutane-1,2,3-tricarboxylate <=> Pyruvate + Succinate (R00409, EC 4.1.3.30). Catalysed by methylisocitrate lyase: prpB (wcw_1474).
* Propanoyl-CoA <=> Propionyladenylate. Propionyladenylate + CoA <=> AMP + Propanoyl-CoA (R00926, EC 6.2.1.1). Catalysed by acetyl-CoA synthetase: acs (wcw_1064).
* Propionyladenylate <=> Propanoate. ATP + Propanoate <=> Diphosphate + Propionyladenylate (R01354, EC 6.2.1.1). Catalysed by acetyl-CoA synthetase: acs.
* Propanoyl phosphate <=> Propanoyl-CoA. Propanoyl-CoA + Orthophosphate <=> Propanoyl phosphate + CoA (R00921, EC 2.3.1.8). Catalysed by phosphate acetyltransferase: wcw_0926.
* Enzyme N6-(dihydrolipoyl)lysine => Enzyme N6-(lipoyl)lysine. Enzyme N6-(dihydrolipoyl)lysine + NAD+ <=> Enzyme N6-(lipoyl)lysine + NADH + H+ (R07618, EC 1.8.1.4). Catalysed by dihydrolipoyl dehydrogenase: lpdA1 (wcw_0100), lpdA2 (wcw_0999).
* Acetyl-CoA => Malonyl-CoA. ATP + Acetyl-CoA + HCO3- <=> ADP + Orthophosphate + Malonyl-CoA (R00742, EC 6.4.1.2). Catalysed by acetyl-CoA carboxylase, biotin carboxylase subunit: accC (wcw_0869); acetyl-CoA carboxylase carboxyl transferase subunit alpha: accA (wcw_1331); acetyl-CoA carboxylase carboxyl transferase subunit beta: accD (wcw_0248); acetyl-CoA carboxylase biotin carboxyl carrier protein: accB (wcw_0868).
* (S)-Methylmalonate semialdehyde => Propanoyl-CoA. (S)-Methylmalonate semialdehyde + CoA + NAD+ <=> Propanoyl-CoA + CO2 + NADH + H+ (R00935, EC 1.2.1.27). Catalysed by malonate-semialdehyde dehydrogenase (acetylating) / methylmalonate-semialdehyde dehydrogenase: mmsA.
* Succinate <=> Succinyl-CoA. ATP + Succinate + CoA <=> ADP + Orthophosphate + Succinyl-CoA (R00405, EC 6.2.1.5). Catalysed by succinyl-CoA synthetase alpha subunit: sucD (wcw_0425); succinyl-CoA synthetase beta subunit: sucC (wcw_0424).

Modules complete in this genome:
* Methylcitrate cycle (M00982)
